EMBL GEMs Nitratireductor basaltis UMTGB225, a genome-scale metabolic model of Nitratireductor basaltis UMTGB225: subsystems with one or two reactions
The model file names no subsystems; reactions are grouped by the subsystem or pathway that their identifiers have in BiGG, VMH, KEGG or MetaCyc, so a group may be only a fragment of its pathway.

Benzoate degradation
1. 3-oxoadipyl-CoA thiolase, EC 2.3.1.174
   Coenzyme A + 3-Oxoadipyl-CoA → Acetyl-CoA + Succinyl-CoA  (cytosol)
   Genes: WP_036485877.1 or WP_081871193.1

Carbohydrate Metabolism
1. Acetolactate decarboxylase, EC 4.1.1.5
   (S)-2-Acetolactate + H+ → CO2 + R Acetoin  (cytosol)

Fatty Acid Degradation
1. Acyl-CoA dehydrogenase (butanoyl-CoA), EC 1.3.99.2
   Crotonoyl-CoA + H+ + Nicotinamide adenine dinucleotide - reduced → Butanoyl-CoA + Nicotinamide adenine dinucleotide  (cytosol)
   Genes: WP_036479998.1
2. Acyl-CoA dehydrogenase (hexanoyl-CoA), EC 1.3.1.44
   H+ + Trans-Hex-2-enoyl-CoA + Nicotinamide adenine dinucleotide - reduced → Hexanoyl-CoA (n-C6:0CoA) + Nicotinamide adenine dinucleotide  (cytosol)
   Genes: WP_036479998.1 or WP_036486231.1

Propanoate metabolism
1. Acetyl-CoA synthase (propionate), EC 6.2.1.17
   ATP + Coenzyme A + Propionate (n-C3:0) → AMP + Propanoyl-CoA + Diphosphate  (cytosol)
   Genes: WP_036482655.1 or WP_036486267.1

Nucleotides
1. Adenylate kinase (d form)
   DAMP + DATP ⇌ 2 DADP  (cytosol)
   Genes: WP_036480328.1

Coenzymes and prosthetic groups
1. 4 amino 5 hydroxymethyl 2 methylpyrimidine synthetase
   5-amino-1-(5-phospho-D-ribosyl)imidazole + H2O → 4-Amino-5-hydroxymethyl-2-methylpyrimidine + Glycolaldehyde + 0.5 O2 + Phosphate  (cytosol)
   Genes: WP_036483008.1

Purine metabolism (De novo)
1. Phosphoribosylaminoimidazole carboxylase  ATP dependent
   5-amino-1-(5-phospho-D-ribosyl)imidazole + ATP + CO2 + H2O → 5-amino-1-(5-phospho-D-ribosyl)imidazole-4-carboxylate + ADP + 2 H+ + Phosphate  (cytosol)
   Genes: WP_036486425.1 and WP_051914303.1

IMP Biosynthesis
1. Phosphoribosylaminoimidazole carboxylase, EC 4.1.1.21
   5-amino-1-(5-phospho-D-ribosyl)imidazole + CO2 ⇌ 5-amino-1-(5-phospho-D-ribosyl)imidazole-4-carboxylate + H+  (cytosol)
   Genes: WP_036486425.1 and WP_051914303.1

Stickland Reaction
1. D-alanine transaminase, EC 2.6.1.21
   2-Oxoglutarate + D-Alanine ⇌ D-Glutamate + Pyruvate  (cytosol)
   Genes: WP_036480434.1

Glycerolipid metabolism
1. Alcohol dehydrogenase  glycerol  NADP, EC 1.1.1.72
   D-Glyceraldehyde + H+ + Nicotinamide adenine dinucleotide phosphate - reduced → Glycerol + Nicotinamide adenine dinucleotide phosphate  (cytosol)
   Genes: WP_036480916.1
2. D-Glyceraldehyde dehydrogenase, EC 1.2.1.3
   D-Glyceraldehyde + H2O + Nicotinamide adenine dinucleotide → (R)-Glycerate + 2 H+ + Nicotinamide adenine dinucleotide - reduced  (cytosol)
   Genes: WP_036482684.1

1 2 Propanediol Catabolism
1. Alcohol dehydrogenase Propanal, EC 1.1.1.202
   H+ + Nicotinamide adenine dinucleotide - reduced + Propanal ⇌ Nicotinamide adenine dinucleotide + 1-Propanol  (cytosol)
2. Methylmalonate-semialdehyde dehydrogenase (propanol), EC 1.2.1.87
   Coenzyme A + Nicotinamide adenine dinucleotide + Propanal ⇌ H+ + Nicotinamide adenine dinucleotide - reduced + Propanoyl-CoA  (cytosol)
   Genes: WP_036485828.1

Redox Metabolism
1. Aldehyde dehydrogenase  formaldehyde  NAD, EC 1.2.1.46
   Formaldehyde + H2O + Nicotinamide adenine dinucleotide → Formate + 2 H+ + Nicotinamide adenine dinucleotide - reduced  (cytosol)
   Genes: WP_036482684.1 or WP_036484060.1
2. Formyl coa hydrolase, EC 3.1.2.10
   Formyl-CoA + H2O → Coenzyme A + Formate + H+  (cytosol)

Purine metabolism
1. Allantoin transport in via proton symport
   Allantoin [extracellular space] + H+ [extracellular space] ⇌ Allantoin [cytosol] + H+ [cytosol]
   Genes: WP_036482679.1
2. Gnnuc, EC 3.2.2.8
   Guanosine + H2O → Guanine + D-Ribose  (cytosol)
   Genes: WP_036485049.1

Phenylalanine, tyrosine and tryptophan biosynthesis
1. Anthranilate synthase 2, EC 4.1.3.27
   Chorismate + Ammonium → Anthranilate + H+ + H2O + Pyruvate  (cytosol)

Glycine, serine and threonine metabolism
1. Betaine-aldehyde dehydrogenase, EC 1.2.1.8
   Betaine aldehyde + H2O + Nicotinamide adenine dinucleotide → Glycine betaine + 2 H+ + Nicotinamide adenine dinucleotide - reduced  (cytosol)
   Genes: WP_036481847.1 or WP_036486756.1 or WP_081871178.1
2. Glycine-cleavage complex, EC 1.4.4.2
   Glycine + H+ + Lipoylprotein → CO2 + S Aminomethyldihydrolipoylprotein  (cytosol)
   Genes: WP_036480882.1

Alternate Carbon and Nitrogen source, Amines and Polyamines Metabolism
1. Betaine-aldehyde dehydrogenase, EC 1.2.1.8
   Betaine aldehyde + H2O + Nicotinamide adenine dinucleotide phosphate → Glycine betaine + 2 H+ + Nicotinamide adenine dinucleotide phosphate - reduced  (cytosol)
   Genes: WP_036481847.1 or WP_081871178.1
2. CHOLINE-SULFATASE-RXN, EC 3.1.6.6
   H2O + Choline sulfate → Choline + H+ + Sulfate  (cytosol)
   Genes: WP_036483410.1

Other Amino Acid Metabolism
1. Choline dehydrogenase, EC 1.1.1.1
   Choline + Nicotinamide adenine dinucleotide → Betaine aldehyde + H+ + Nicotinamide adenine dinucleotide - reduced  (cytosol)
   Genes: WP_036481844.1 or WP_036484900.1
2. G glutamyltransferase, EC 2.3.2.2
   L-Alanine + Reduced glutathione → Cys-Gly + 5 L Glutamyl L alanine  (cytosol)

Other function
1. Choline dehydrogenase  FAD dependent, EC 1.1.99.1
   Choline + Flavin adenine dinucleotide oxidized → Betaine aldehyde + Flavin adenine dinucleotide reduced  (cytosol)
   Genes: WP_036479078.1

Fatty Acid Metabolism
1. Stearoyl CoA desaturase  n C180CoA   n C181CoA, EC 1.14.19.1
   H+ + Nicotinamide adenine dinucleotide phosphate - reduced + O2 + Stearoyl-CoA (n-C18:0CoA) → 2 H2O + Nicotinamide adenine dinucleotide phosphate + Octadecenoyl-CoA (n-C18:1CoA)  (cytosol)
2. FAS200
   3 H+ + Malonyl-CoA + 2 Nicotinamide adenine dinucleotide phosphate - reduced + Octadecanoate (n-C18:0) → CO2 + Coenzyme A + H2O + 2 Nicotinamide adenine dinucleotide phosphate + Arachidic acid  (cytosol)

Folate biosynthesis
1. Dihydroneopterin aldolase
   Dihydroneopterin → Glycolaldehyde + 2 Amino 4 hydroxy 6 hydroxymethyl 7 8 dihydropteridine  (cytosol)
   Genes: WP_036480729.1 or WP_036480731.1
2. Dihydropteroate synthase
   4-Aminobenzoate + 2 Amino 4 hydroxy 6 hydroxymethyl 7 8 dihydropteridine → Dihydropteroate + H2O  (cytosol)
   Genes: WP_036480733.1

Riboflavin metabolism
1. GTP cyclohydrolase II
   GTP + 3 H2O → Formate + 2 H+ + Diphosphate + 2 5 Diamino 6 hydroxy 4 5 phosphoribosylamino pyrimidine  (cytosol)
   Genes: WP_036481991.1
2. Diaminohydroxyphosphoribosylaminopyrimidine deaminase
   H+ + H2O + 2 5 Diamino 6 hydroxy 4 5 phosphoribosylamino pyrimidine → 5-Amino-6-(5'-phosphoribosylamino)uracil + Ammonium  (cytosol)
   Genes: WP_036481304.1

Fatty acid activation
1. Fatty acid  CoA ligase  hexadecanoate, EC 6.2.1.3
   ATP + Coenzyme A + Hexadecanoate (n-C16:0) → AMP + Palmitoyl-CoA (n-C16:0CoA) + Diphosphate  (cytosol)
   Genes: WP_036483532.1

Fatty acid synthesis
1. Fatty acid biosynthesis (n-C20:0)
   3 H+ + Malonyl-[acyl-carrier protein] + 2 Nicotinamide adenine dinucleotide phosphate - reduced + Octadecanoyl-ACP (n-C18:0ACP) → Acyl carrier protein + CO2 + H2O + 2 Nicotinamide adenine dinucleotide phosphate + Eicosanoyl-ACP (n-C20:0)  (cytosol)

Methane metabolism
1. Formate dehydrogenase, EC 1.2.1.2
   Formate + Nicotinamide adenine dinucleotide → CO2 + Nicotinamide adenine dinucleotide - reduced  (cytosol)

Glycolysis
1. GADktpp, EC 1.1.99.3
   Flavin adenine dinucleotide oxidized [cytosol] + D-Gluconate [periplasm] ⇌ Flavin adenine dinucleotide reduced [cytosol] + 2-Dehydro-D-gluconate [periplasm]
   Genes: WP_036482999.1 and WP_051914054.1
2. PDH2
   Coenzyme A + FMN + H+ + Pyruvate → Acetyl-CoA + CO2 + Reduced FMN  (cytosol)

One carbon pool by folate
1. Glycine cleavage complex, EC 2.1.2.10
   5,6,7,8-Tetrahydrofolate + S Aminomethyldihydrolipoylprotein → 5,10-Methylenetetrahydrofolate + Ammonium + Dihydrolipolprotein  (cytosol)

Glyoxylate and dicarboxylate metabolism
1. Glycolate oxidase, EC 1.1.3.15
   Glycolate + O2 → Glyoxylate + Hydrogen peroxide  (cytosol)
   Genes: WP_036482430.1 and WP_036482439.1 and WP_036482444.1
2. Glyoxylate oxidase
   Glyoxylate + H2O + Nicotinamide adenine dinucleotide → 2 H+ + Nicotinamide adenine dinucleotide - reduced + Oxalate  (cytosol)
   Genes: WP_036482684.1

Calvin cycle/Pentose phosphate pathway
1. Glyoxalase I; Ni-dependent, EC 4.4.1.5
   (R)-S-Lactoylglutathione ⇌ Reduced glutathione + Methylglyoxal  (cytosol)
   Genes: WP_036480573.1

Terpenoid backbone biosynthesis
1. Hydroxymethylglutaryl-CoA lyase, EC 4.1.3.4
   Hydroxymethylglutaryl CoA → Acetoacetate + Acetyl-CoA  (cytosol)
   Genes: WP_081871053.1

Energy Metabolism
1. Ferredoxin NADPH linked hydrogenase
   2 H2 + Nicotinamide adenine dinucleotide phosphate + Ferredoxin (oxidized form 4:2) ⇌ 3 H+ + Nicotinamide adenine dinucleotide phosphate - reduced + Ferredoxin (reduced form 4:2)  (cytosol)

Citrate cycle (TCA cycle)
1. Isocitrate dehydrogenase (NAD), EC 1.1.1.41
   Isocitrate + Nicotinamide adenine dinucleotide ⇌ 2-Oxoglutarate + CO2 + Nicotinamide adenine dinucleotide - reduced  (cytosol)
   Genes: WP_051914452.1

Pyrimidine metabolism
1. ITP:cytidine 5'-phosphotransferase, EC 2.7.1.48
   Cytidine + ITP → CMP + H+ + IDP  (cytosol)
   Genes: WP_081871267.1
2. Uridine kinase (ITP:Uridine), EC 2.7.1.48
   ITP + Uridine → H+ + IDP + UMP  (cytosol)
   Genes: WP_081871267.1

Channel-type facilitator
1. Potassium transport out via proton antiport
   Potassium [cytosol] + H+ [extracellular space] → H+ [cytosol] + Potassium [extracellular space]
   Genes: WP_036481774.1 or WP_036481777.1 or WP_036481784.1 or WP_036481787.1 or WP_036481790.1 or WP_036484293.1

Starch and sucrose metabolism
1. Alpha glucosidase, EC 3.2.1.20
   H2O + Maltose → 2 D-Glucose  (cytosol)
   Genes: WP_036478585.1

Polyprenyl Metabolism
1. 2C-methyl-D-erythritol 2,4 cyclodiphosphate dehydratase
   2-C-methyl-D-erythritol 2,4-cyclodiphosphate + H+ → 1-hydroxy-2-methyl-2-(E)-butenyl 4-diphosphate + H2O  (cytosol)
   Genes: WP_036485865.1

Inositol phosphate metabolism
1. Myo Inositol 1 phosphate synthase, EC 5.5.1.4
   D-Glucose 6-phosphate → 1D-myo-Inositol 1-phosphate  (cytosol)
   Genes: WP_036479739.1

Inositol Metabolism
1. Methylmalonate-semialdehyde dehydrogenase (malonic semialdehyde), EC 1.2.1.27
   Coenzyme A + Malonate semialdehyde + Nicotinamide adenine dinucleotide → Acetyl-CoA + CO2 + Nicotinamide adenine dinucleotide - reduced  (cytosol)
   Genes: WP_036485828.1

Other
1. Ammomnium proton dissociation
   H+ + Ammonia ⇌ Ammonium  (cytosol)
   Genes: none (spontaneous)

Biomass and maintenance functions
1. Nucleoside-triphosphatase (ATP), EC 3.6.4.9
   ATP + H2O → ADP + H+ + Phosphate  (cytosol)
   Genes: WP_036485211.1 or WP_036486040.1
2. ATP maintenance requirement, EC 3.6.1.15, 3.6.1.3, 3.6.1.5
   ATP + H2O → ADP + H+ + Phosphate  (cytosol)
   Genes: none (spontaneous)

Glutathione metabolism
1. 5-Oxoproline amidohydrolase (ATP-hydrolysing) (ir), EC 3.5.2.9
   ATP + 2 H2O + 5-Oxoproline → ADP + L-Glutamate + H+ + Phosphate  (cytosol)
   Genes: WP_036479772.1

Gluconeogenesis
1. Pyruvate dehydrogenase (lipoamide), EC 1.2.4.1
   H+ + Pyruvate + Lipoamide → CO2 + S-Acetyldihydrolipoamide  (cytosol)
   Genes: WP_036480405.1
2. Pyruvate dehydrogenase (dihydrolipoamide) reversible, EC 2.3.1.12
   Coenzyme A + S-Acetyldihydrolipoamide ⇌ Acetyl-CoA + Dihydrolipoamide  (cytosol)

Respiration
1. Polyphosphate kinase
   ATP + Diphosphate → ADP + Inorganic triphosphate  (cytosol)
   Genes: WP_036481342.1 or WP_036482851.1
2. Polyphosphate kinase
   ATP + Phosphate → ADP + Diphosphate  (cytosol)
   Genes: WP_036482851.1

Vitamin B6 metabolism
1. Pyridoxine oxidase, EC 1.4.3.5
   O2 + Pyridoxine → Hydrogen peroxide + Pyridoxal  (cytosol)
   Genes: WP_051913923.1

Pentose and glucuronate interconversions
1. RBK Dr, EC 2.7.1.16, 2.7.1.47
   ATP + D-Ribulose → ADP + H+ + D-Ribulose 5-phosphate  (cytosol)
   Genes: WP_036486754.1

Secondary transporters
1. D sorbitol transport in via proton symport
   H+ [extracellular space] + D-Sorbitol [extracellular space] → H+ [cytosol] + D-Sorbitol [cytosol]

Alanine, aspartate and glutamate metabolism
1. Serine-pyruvate aminotransferase, EC 2.6.1.51
   Pyruvate + L-Serine ⇌ L-Alanine + Hydroxypyruvate  (cytosol)
   Genes: WP_036478518.1

Oxidoreduction of electron transfer metabolites
1. Succinyl-coA reductase (NADPH), EC 1.2.1.76
   H+ + Nicotinamide adenine dinucleotide phosphate - reduced + Succinyl-CoA ⇌ Coenzyme A + Nicotinamide adenine dinucleotide phosphate + Succinic semialdehyde  (cytosol)
   Genes: WP_036483943.1

SUCC transport
1. Succinate transport via ABC system
   ATP [cytosol] + H2O [cytosol] + Succinate [extracellular space] → ADP [cytosol] + H+ [cytosol] + Phosphate [cytosol] + Succinate [cytosol]
   Genes: WP_036479523.1

FUM transport
1. Succinate:fumarate antiporter
   Succinate [cytosol] + Fumarate [extracellular space] ⇌ Fumarate [cytosol] + Succinate [extracellular space]

Phosphate and sulfur
1. Sulfite reductase  NADPH2, EC 1.8.1.2
   4 H+ + 3 Nicotinamide adenine dinucleotide phosphate - reduced + Sulfite → 3 H2O + Hydrogen sulfide + 3 Nicotinamide adenine dinucleotide phosphate  (cytosol)

Cofactor and Prosthetic Group Metabolism
1. Hydrogen peroxide reductase (thioredoxin), EC 1.11.1.16
   Hydrogen peroxide + Reduced thioredoxin → 2 H2O + Oxidized thioredoxin  (cytosol)
   Genes: (WP_036480209.1 and WP_036485250.1) or (WP_036480209.1 and WP_036485398.1)

ATP-driven transport
1. L-threonine transport via ABC system
   ATP [cytosol] + H2O [cytosol] + L-Threonine [extracellular space] → ADP [cytosol] + H+ [cytosol] + Phosphate [cytosol] + L-Threonine [cytosol]
   Genes: (WP_036480935.1 and WP_036485837.1 and WP_036485839.1 and WP_051914314.1 and WP_081871252.1) or (WP_036482150.1 and WP_036485839.1 and WP_051913961.1 and WP_081871135.1 and WP_081871136.1)

Tryptophan metabolism
1. Tryptophan transaminase, EC 2.6.1.27
   2-Oxoglutarate + L-Tryptophan ⇌ L-Glutamate + Indolepyruvate  (cytosol)
   Genes: WP_036478766.1 or WP_036486691.1

Sulfur metabolism
1. Thiosulfate Reductase, EC 2.8.1.3
   2 Reduced glutathione + Thiosulfate ⇌ Oxidized glutathione + Hydrogen sulfide + Sulfite  (cytosol)

UREA CYCLE
1. Urease, EC 3.5.1.5
   2 H+ + H2O + Urea → CO2 + 2 Ammonium  (cytosol)
   Genes: WP_036486639.1 and WP_036486642.1 and WP_036486644.1

Transport, ABC system
1. Urea transport via ABC system (periplasm)
   ATP [cytosol] + H2O [cytosol] + Urea [periplasm] → ADP [cytosol] + H+ [cytosol] + Phosphate [cytosol] + Urea [cytosol]
   Genes: WP_036486626.1 and WP_036486630.1 and WP_036486633.1 and WP_036486635.1 and WP_081871294.1

Aromatic Compounds Degradation, Toluene Pathway
1. Toluene monooxygenase  pWW0, EC 1.14.13, 1.14.13.
   H+ + Nicotinamide adenine dinucleotide - reduced + O2 + Toluene → H2O + Nicotinamide adenine dinucleotide + Benzyl alcohol  (cytosol)

Xylan Metabolism
1. Xylanase (endo-acting) (extracellular)
   H2O + Xylan (12 backbone units, 3 glcur side chain) → Xylan (4 backbone units, 1 glcur side chain) + Xylan (8 backbone units, 2 glcur side chain)  (extracellular space)
   Genes: WP_081871051.1
2. Xylanase (endo-acting) (extracellular)
   H2O + Xylan (8 backbone units, 2 glcur side chain) → 2 Xylan (4 backbone units, 1 glcur side chain)  (extracellular space)
   Genes: WP_081871051.1